Organism: Yoonia maritima. Proteins placed by automatic annotation (unreviewed entries).

Sub-pathway: D-glyceraldehyde 3-phosphate and glycerone phosphate from D-glucose
Step 2 of 4: glucose-6-phosphate isomerase (EC 5.3.1.9). Genes: pgi (CLV80_10392, A0A2T0W1C6)
  alpha-D-glucose 6-phosphate = beta-D-fructose 6-phosphate [RHEA:11816]

Sub-pathway: D-glyceraldehyde 3-phosphate from glycerone phosphate
Step 1 of 1: triose-phosphate isomerase (EC 5.3.1.1). Genes: tpiA (CLV80_103232, A0A2T0W1T9)
  D-glyceraldehyde 3-phosphate = dihydroxyacetone phosphate [RHEA:18585]

Sub-pathway: pyruvate from D-glyceraldehyde 3-phosphate
Step 2 of 5: phosphoglycerate kinase (EC 2.7.2.3). Genes: pgk (CLV80_101235, A0A2T0W4M7)
  (2R)-3-phosphoglycerate + ATP = (2R)-3-phospho-glyceroyl phosphate + ADP [RHEA:14801]
Step 3 of 5: phosphoglycerate mutase (2,3-diphosphoglycerate-dependent) (EC 5.4.2.11); phosphoglycerate mutase (2,3-diphosphoglycerate-independent) (EC 5.4.2.12). Genes: gpmI (CLV80_106169, A0A2T0VYM8)
  (2R)-2-phosphoglycerate = (2R)-3-phosphoglycerate [RHEA:15901]
Step 4 of 5: phosphopyruvate hydratase (EC 4.2.1.11). Genes: eno (CLV80_103124, A0A2T0W1E2)
  (2R)-2-phosphoglycerate = phosphoenolpyruvate + H2O [RHEA:10164]
Step 5 of 5: pyruvate kinase (EC 2.7.1.40). Genes: CLV80_11338 (A0A2T0VUQ1)
  pyruvate + ATP = phosphoenolpyruvate + ADP + H(+) [RHEA:18157]

Pathway: glycolysis (carbohydrate degradation) in Yoonia maritima.
